Folate biosynthesis - Pseudocolwellia antarctica HL-MZ7
KEGG pathway panv00790
Organism: Pseudocolwellia antarctica HL-MZ7 (Prokaryotes > Bacteria > other Gammaproteobacteria > Alteromonadales)
Derived from the reference map by orthology, which does not show that the pathway is active here.
Only part of this genome's gene assignments is listed here.
Class: Metabolism > Metabolism of cofactors and vitamins

Reactions:
  GTP => 2,5-Diamino-6-(5-phospho-D-ribosylamino)pyrimidin-4(3H)-one. GTP + 4 H2O <=> Formate + 2,5-Diamino-6-(5-phospho-D-ribosylamino)pyrimidin-4(3H)-one + 2 Orthophosphate (R00425, EC 3.5.4.25). Catalysed by 3,4-dihydroxy 2-butanone 4-phosphate synthase / GTP cyclohydrolase II: ribBA (ACPUVN_13070).
  7-Carboxy-7-carbaguanine => 7-Cyano-7-carbaguanine. 2 ATP + Ammonia + 7-Carboxy-7-carbaguanine <=> 2 AMP + 2 Diphosphate + 7-Cyano-7-carbaguanine (R09978, EC 6.3.4.20). Catalysed by 7-cyano-7-deazaguanine synthase: queC (ACPUVN_09065).
  Chorismate => 4-Amino-4-deoxychorismate. Chorismate + L-Glutamine <=> 4-Amino-4-deoxychorismate + L-Glutamate (R01716, EC 2.6.1.85). Catalysed by para-aminobenzoate synthetase component I: pabB (ACPUVN_09925).
